Organism: Magnolia biondii
Source: MapMan bin assignment (PLAZA 5.0)

Polypeptide (4):
MBI06_g23076_MAGBIO, MBI07_g30192_MAGBIO, MBI10_g43120_MAGBIO, MBI18_g27147_MAGBIO

MapMan bin: Phytohormone action > signalling peptides > CRP (cysteine-rich-peptide) category > STIG1-peptide activity
Identifier: 11.10.2.2
Parent bin: Phytohormone action > signalling peptides > CRP (cysteine-rich-peptide) category
Child terms with annotated genes: Phytohormone action > signalling peptides > CRP (cysteine-rich-peptide) category > STIG1-peptide activity > STIG1/GRI-precursor polypeptide (4)
